Lipoprotein biosynthesis (diacylglyceryl transfer) in [Pantoea] beijingensis

Class: Protein modification. Proteins placed by automatic annotation (unreviewed entries).

Member: phosphatidylglycerol--prolipoprotein diacylglyceryl transferase (EC 2.5.1.145). Genes: lgt (ED28_11985, A0A443ID19)
  L-cysteinyl-[prolipoprotein] + a 1,2-diacyl-sn-glycero-3-phospho-(1'-sn-glycerol) = an S-1,2-diacyl-sn-glyceryl-L-cysteinyl-[prolipoprotein] + sn-glycerol 1-phosphate + H(+) [RHEA:56712]
